Cell wall organisation > cellulose > cellulose modification > class-B endo-1,4-beta-glucanase
Olea europaea, MapMan bin assignment (PLAZA 5.0)

Identifier: 21.1.3.1
Parent bin: Cell wall organisation > cellulose > cellulose modification

Genes assigned to this bin (1):
- Oeu048327.1
